Phenylalanine, tyrosine and tryptophan biosynthesis - Mycolicibacterium psychrotolerans
KEGG pathway mpsc00400
Organism: Mycolicibacterium psychrotolerans (Prokaryotes > Bacteria > Actinomycetota > Mycolicibacterium)
The steps and any description are KEGG's general ones. This genome's genes are matched to them by orthology.
Class: Metabolism > Amino acid metabolism

[Shikimate pathway, phosphoenolpyruvate + erythrose-4P => chorismate (module M00022, complete in this genome)]
(1) Phosphoenolpyruvate + D-Erythrose 4-phosphate => 2-Dehydro-3-deoxy-D-arabino-heptonate 7-phosphate. Phosphoenolpyruvate + D-Erythrose 4-phosphate + H2O <=> 2-Dehydro-3-deoxy-D-arabino-heptonate 7-phosphate + Orthophosphate (R01826, EC 2.5.1.54). Catalysed by 3-deoxy-7-phosphoheptulonate synthase: aroG (MPSYJ_31210).
(2) 2-Dehydro-3-deoxy-D-arabino-heptonate 7-phosphate => 3-Dehydroquinate. 2-Dehydro-3-deoxy-D-arabino-heptonate 7-phosphate <=> 3-Dehydroquinate + Orthophosphate (R03083, EC 4.2.3.4). Catalysed by 3-dehydroquinate synthase: aroB_2 (MPSYJ_40370).
(3) 3-Dehydroquinate <=> 3-Dehydroshikimate. 3-Dehydroquinate <=> 3-Dehydroshikimate + H2O (R03084, EC 4.2.1.10). Catalysed by 3-dehydroquinate dehydratase II: aroQ (MPSYJ_49070).
(4) 3-Dehydroshikimate <=> Shikimate. Reaction R02413. No gene is listed for this step.
(5) Shikimate => Shikimate 3-phosphate. ATP + Shikimate <=> ADP + Shikimate 3-phosphate (R02412, EC 2.7.1.71). Catalysed by shikimate kinase: aroK_2 (MPSYJ_40380).
(6) Shikimate 3-phosphate <=> 5-O-(1-Carboxyvinyl)-3-phosphoshikimate. Phosphoenolpyruvate + Shikimate 3-phosphate <=> Orthophosphate + 5-O-(1-Carboxyvinyl)-3-phosphoshikimate (R03460, EC 2.5.1.19). Catalysed by 3-phosphoshikimate 1-carboxyvinyltransferase: aroA (MPSYJ_49320).
(7) 5-O-(1-Carboxyvinyl)-3-phosphoshikimate => Chorismate. 5-O-(1-Carboxyvinyl)-3-phosphoshikimate <=> Chorismate + Orthophosphate (R01714, EC 4.2.3.5). Catalysed by chorismate synthase: aroC (MPSYJ_40390).

[Tryptophan biosynthesis, chorismate => tryptophan (module M00023, partly present)]
(1) Chorismate => Anthranilate. Chorismate + Ammonia <=> Anthranilate + Pyruvate + H2O (R00985, EC 4.1.3.27). Catalysed by anthranilate synthase component I: trpE (MPSYJ_38790). Alternatively: Chorismate + L-Glutamine <=> Anthranilate + Pyruvate + L-Glutamate (R00986, EC 4.1.3.27). Catalysed by anthranilate synthase component I: trpE.
(2) Anthranilate <=> N-(5-Phospho-D-ribosyl)anthranilate. Reaction R01073. No gene is listed for this step.
(3) N-(5-Phospho-D-ribosyl)anthranilate <=> 1-(2-Carboxyphenylamino)-1-deoxy-D-ribulose 5-phosphate (R03509, EC 5.3.1.24). Catalysed by phosphoribosyl isomerase A: priA_1 (MPSYJ_38840).
(4) 1-(2-Carboxyphenylamino)-1-deoxy-D-ribulose 5-phosphate <=> Indoleglycerol phosphate. 1-(2-Carboxyphenylamino)-1-deoxy-D-ribulose 5-phosphate <=> Indoleglycerol phosphate + CO2 + H2O (R03508, EC 4.1.1.48). Catalysed by indole-3-glycerol phosphate synthase: trpC (MPSYJ_38770).
(5) Indoleglycerol phosphate <=> L-Tryptophan. L-Serine + Indoleglycerol phosphate <=> L-Tryptophan + D-Glyceraldehyde 3-phosphate + H2O (R02722, EC 4.2.1.20). Catalysed by tryptophan synthase alpha chain: trpA (MPSYJ_38750); tryptophan synthase beta chain: trpB (MPSYJ_38760).

[Phenylalanine biosynthesis, chorismate => phenylpyruvate => phenylalanine (module M00024, partly present)]
(1) Chorismate <=> Prephenate (R01715, EC 5.4.99.5). Catalysed by chorismate mutase: MPSYJ_17870, MPSYJ_19760.
(2) Prephenate => Phenylpyruvate. Prephenate <=> Phenylpyruvate + H2O + CO2 (R01373, EC 4.2.1.51). Catalysed by prephenate dehydratase: pheA (MPSYJ_12170).
(3) Phenylpyruvate <=> L-Phenylalanine. L-Phenylalanine + 2-Oxoglutarate <=> Phenylpyruvate + L-Glutamate (R00694, EC 2.6.1.9). Catalysed by histidinol-phosphate aminotransferase: pat (MPSYJ_12730), hisC (MPSYJ_38870), MPSYJ_53380.

[Tyrosine biosynthesis, chorismate => HPP => tyrosine (module M00025, partly present)]
(1) Chorismate <=> Prephenate. Reaction R01715 (MPSYJ_17870, MPSYJ_19760), as in step 1 of module M00024.
(2) Prephenate <=> 3-(4-Hydroxyphenyl)pyruvate. Prephenate + NAD+ <=> 3-(4-Hydroxyphenyl)pyruvate + CO2 + NADH + H+ (R01728, EC 1.3.1.12). Catalysed by prephenate dehydrogenase: MPSYJ_13140.
(3) 3-(4-Hydroxyphenyl)pyruvate <=> L-Tyrosine. L-Tyrosine + 2-Oxoglutarate <=> 3-(4-Hydroxyphenyl)pyruvate + L-Glutamate (R00734, EC 2.6.1.9). Catalysed by histidinol-phosphate aminotransferase: pat, hisC, MPSYJ_53380.

[Further reactions]
L-Arogenate => L-Phenylalanine. L-Arogenate <=> L-Phenylalanine + H2O + CO2 (R00691, EC 4.2.1.51). Catalysed by prephenate dehydratase: pheA.
3-Dehydroshikimate => 3,4-Dihydroxybenzoate. 3-Dehydroshikimate <=> 3,4-Dihydroxybenzoate + H2O (R01627, EC 4.2.1.118). Catalysed by 3-dehydroshikimate dehydratase: MPSYJ_49090.
Shikimate <=> 3-Dehydroshikimate. Shikimate + NAD+ <=> 3-Dehydroshikimate + NADH + H+ (R06847, EC 1.1.1.24). Catalysed by quinate/shikimate dehydrogenase (NAD+): MPSYJ_49110.
Indoleglycerol phosphate <=> Indole. Indoleglycerol phosphate <=> Indole + D-Glyceraldehyde 3-phosphate (R02340, EC 4.2.1.20). Catalysed by tryptophan synthase alpha chain: trpA; tryptophan synthase beta chain: trpB.
Indole => L-Tryptophan. L-Serine + Indole <=> L-Tryptophan + H2O (R00674, EC 4.2.1.20). Catalysed by tryptophan synthase alpha chain: trpA; tryptophan synthase beta chain: trpB.
Quinate <=> 3-Dehydroquinate. Quinate + NAD+ <=> 3-Dehydroquinate + NADH + H+ (R01872, EC 1.1.1.24). Catalysed by quinate/shikimate dehydrogenase (NAD+): MPSYJ_49110.

[Modules complete in this genome]
Shikimate pathway, phosphoenolpyruvate + erythrose-4P => chorismate (M00022)
